Pathway: Other glycan degradation - Bacteroides caecimuris
KEGG pathway bcae00511
Organism: Bacteroides caecimuris (Prokaryotes > Bacteria > Bacteroidota > Bacteroides)
Projected from a reference pathway through KEGG orthologs, so not all of it need apply to this organism.
Only part of this genome's gene assignments is listed here.
Class: Metabolism > Glycan biosynthesis and metabolism

Genes:
  A4V03_11370: sialidase [K01186; EC 3.2.1.18]
  A4V03_02660: beta-galactosidase [K01190; EC 3.2.1.23]
  A4V03_04770: beta-galactosidase [K01190; EC 3.2.1.23]
  A4V03_19060: beta-galactosidase [K01190; EC 3.2.1.23]
  A4V03_06875: beta-mannosidase [K01192; EC 3.2.1.25]
  A4V03_19020: glycoside hydrolase family 2 [K01192; EC 3.2.1.25]
  A4V03_12670: glycoside hydrolase family 29 [K01206; EC 3.2.1.51]
  A4V03_12820: alpha-L-fucosidase [K01206; EC 3.2.1.51]
  A4V03_00090: beta-hexosaminidase [K12373; EC 3.2.1.52]
  A4V03_00565: hypothetical protein [K12373; EC 3.2.1.52]
  A4V03_06880: beta-N-acetylhexosaminidase [K12373; EC 3.2.1.52]
  A4V03_06885: beta-N-acetylhexosaminidase [K12373; EC 3.2.1.52]
  A4V03_15000: glycosyl hydrolase family 20 [K12373; EC 3.2.1.52]
  A4V03_00260: alpha-L-fucosidase [K15923; EC 3.2.1.51]
